GMP biosynthesis in Streptomyces kaniharaensis

Class: Purine metabolism. Proteins placed by automatic annotation (unreviewed entries).

Sub-pathway: GMP from XMP (L-Gln route)
Step 1 of 1: GMP synthase (glutamine-hydrolyzing) (EC 6.3.5.2). Genes: guaA (F7Q99_10085, A0A6N7KQK8)
  XMP + L-glutamine + ATP + H2O = GMP + L-glutamate + AMP + diphosphate + 2 H(+) [RHEA:11680]
